Pathway: Thyroid hormone synthesis - Peromyscus leucopus (white-footed mouse)
KEGG pathway pleu04918
Organism: Peromyscus leucopus (white-footed mouse) (Eukaryotes > Animals > Mammals > Rodents)
Projected from a reference pathway through KEGG orthologs, so not all of it need apply to this organism.
Class: Organismal Systems > Endocrine system

[Interactions and regulation (reference wiring, genes placed by orthology)]
Tshb/Cga activates Tshr.
Tshr activates 114682025 [GNAS]/114682029 [GNAS] and 114696911 [GNAQ].
114696911 [GNAQ] activates Plcb3 group (Plcb3, Plcb4, Plcb1, Plcb2).
Plcb3 group activates Diacylglycerol and D-myo-Inositol 1,4,5-trisphosphate.
D-myo-Inositol 1,4,5-trisphosphate activates Itpr1/Itpr2/Itpr3.
Diacylglycerol activates Prkca/Prkcb/Prkcg.
Prkca/Prkcb/Prkcg activates Pax8 and Creb1 group (Creb1, Atf2, Atf4, Creb3l3, Creb3l2, Creb3l1, Creb3, Creb3l4, Creb5, Atf6b, 114687991 [ATF4]).
Creb1 group induces expression of Tg.
Pax8 induces expression of Tg.
114682025 [GNAS]/114682029 [GNAS] activates Adcy1 group (Adcy1, Adcy2, Adcy3, Adcy4, Adcy5, Adcy6, Adcy7, Adcy8, Adcy9).
Adcy1 group activates 3',5'-Cyclic AMP.
3',5'-Cyclic AMP activates Prkaca/Prkacb.
Prkaca/Prkacb activates Pax8 and Creb1 group.
Asgr2/114693248 [ASGR1] binds Tg.
Duoxa2/114689231 [DUOXA2] activates Duox2/Duox1.
3-Iodo-L-tyrosine binds Tg.
3,5-Diiodo-L-tyrosine binds Tg.
Triiodothyronine binds Tg.
Thyroxine binds Tg.
Lrp2 binds Tg.

[Genes]
Gsr (114698496): LOW QUALITY PROTEIN: glutathione reductase, mitochondrial [K00383; EC 1.8.1.7]
Tpo (114683239): thyroid peroxidase [K00431; EC 1.11.1.8]
Gpx2 (114697753): glutathione peroxidase [K00432; EC 1.11.1.9]
Gpx6 (114699941): glutathione peroxidase [K00432; EC 1.11.1.9]
Gpx3 (114700404): glutathione peroxidase [K00432; EC 1.11.1.9]
Gpx5 (114701594): glutathione peroxidase [K00432; EC 1.11.1.9]
Gpx8 (114703659): glutathione peroxidase [K00432; EC 1.11.1.9]
Gpx1 (114705215): glutathione peroxidase [K00432; EC 1.11.1.9]
Gpx7 (114706252): glutathione peroxidase [K00432; EC 1.11.1.9]
114691201: sodium/potassium-transporting ATPase subunit gamma isoform X1 [K01538]
Atp1a3 (114685348): sodium/potassium-transporting ATPase subunit alpha-3 isoform X1 [K01539; EC 7.2.2.13]
Atp1a2 (114690690): sodium/potassium-transporting ATPase subunit alpha-2 [K01539; EC 7.2.2.13]
114690694: sodium/potassium-transporting ATPase subunit alpha-4 [K01539; EC 7.2.2.13]
Atp1a1 (114698572): sodium/potassium-transporting ATPase subunit alpha-1 [K01539; EC 7.2.2.13]
Atp1b1 (114689941): sodium/potassium-transporting ATPase subunit beta-1 [K01540]
Atp1b3 (114690974): sodium/potassium-transporting ATPase subunit beta-3 [K01540]
Atp1b2 (114693172): sodium/potassium-transporting ATPase subunit beta-2 [K01540]
Atp1b4 (114709764): protein ATP1B4 isoform X1 [K01540]
Prkca (114690439): protein kinase C alpha type [K02677; EC 2.7.11.13]
Tshr (114698925): thyrotropin receptor [K04249]
Prkaca (114684152): cAMP-dependent protein kinase catalytic subunit alpha isoform X1 [K04345; EC 2.7.11.11]
Prkacb (114698264): cAMP-dependent protein kinase catalytic subunit beta isoform X1 [K04345; EC 2.7.11.11]
114687991: cyclic AMP-dependent transcription factor ATF-4 [K04374]
Atf4 (114694285): cyclic AMP-dependent transcription factor ATF-4 [K04374]
Atf2 (114700827): cyclic AMP-dependent transcription factor ATF-2 isoform X1 [K04450]
114682025: neuroendocrine secretory protein 55-like [K04632]
114682029: guanine nucleotide-binding protein G(s) subunit alpha isoform X1 [K04632]
114696911: guanine nucleotide-binding protein G(q) subunit alpha [K04634]
Itpr1 (114691978): inositol 1,4,5-trisphosphate receptor type 1 isoform X1 [K04958]
Itpr2 (114708393): inositol 1,4,5-trisphosphate receptor type 2 isoform X1 [K04959]
Itpr3 (114706123): inositol 1,4,5-trisphosphate receptor type 3 [K04960]
Tshb (114698552): thyrotropin subunit beta [K05251]
Plcb3 (114680674): LOW QUALITY PROTEIN: 1-phosphatidylinositol 4,5-bisphosphate phosphodiesterase beta-3 [K05858; EC 3.1.4.11]
Plcb4 (114703666): 1-phosphatidylinositol 4,5-bisphosphate phosphodiesterase beta-4 isoform X2 [K05858; EC 3.1.4.11]
Plcb1 (114703672): 1-phosphatidylinositol 4,5-bisphosphate phosphodiesterase beta-1 isoform X1 [K05858; EC 3.1.4.11]
Plcb2 (114705921): 1-phosphatidylinositol 4,5-bisphosphate phosphodiesterase beta-2 [K05858; EC 3.1.4.11]
Creb1 (114705057): cyclic AMP-responsive element-binding protein 1 isoform X1 [K05870]
Lrp2 (114701807): LOW QUALITY PROTEIN: low-density lipoprotein receptor-related protein 2 [K06233]
Adcy1 (114693962): adenylate cyclase type 1 [K08041; EC 4.6.1.1]
Adcy2 (114696121): adenylate cyclase type 2 isoform X1 [K08042; EC 4.6.1.1]
Adcy3 (114697107): adenylate cyclase type 3 isoform X1 [K08043; EC 4.6.1.1]
Adcy4 (114708701): adenylate cyclase type 4 [K08044; EC 4.6.1.1]
Adcy5 (114704841): LOW QUALITY PROTEIN: adenylate cyclase type 5 [K08045; EC 4.6.1.1]
Adcy6 (114708522): adenylate cyclase type 6 isoform X1 [K08046; EC 4.6.1.1]
Adcy7 (114708501): LOW QUALITY PROTEIN: adenylate cyclase type 7 [K08047; EC 4.6.1.1]
Adcy8 (114697724): adenylate cyclase type 8 isoform X1 [K08048; EC 4.6.1.1]
Adcy9 (114710615): adenylate cyclase type 9 isoform X1 [K08049; EC 4.6.1.1]
Canx (114681519): calnexin [K08054]
Cga (114699415): glycoprotein hormones alpha chain [K08522]
Creb5 (114689726): cyclic AMP-responsive element-binding protein 5 isoform X1 [K09047]
Creb3l3 (114688126): cyclic AMP-responsive element-binding protein 3-like protein 3 isoform X1 [K09048]
Creb3l2 (114691010): cyclic AMP-responsive element-binding protein 3-like protein 2 [K09048]
Creb3l1 (114699702): cyclic AMP-responsive element-binding protein 3-like protein 1 [K09048]
Creb3 (114703207): cyclic AMP-responsive element-binding protein 3 [K09048]
Creb3l4 (114707907): cyclic AMP-responsive element-binding protein 3-like protein 4 [K09048]
Atf6b (114705847): cyclic AMP-dependent transcription factor ATF-6 beta isoform X1 [K09049]
Pax8 (114692753): paired box protein Pax-8 isoform X2 [K09293]
Nkx2-1 (114693408): homeobox protein Nkx-2.1 [K09342]
Foxe1 (114702320): forkhead box protein E [K09398]
Foxe3 (114707665): forkhead box protein E [K09398]
114695777: heat shock protein 90kDa beta [K09487]
Hsp90b1 (114700616): endoplasmin [K09487]
Hspa5 (114704693): endoplasmic reticulum chaperone BiP [K09490; EC 5.6.1.10]
Pdia4 (114700127): protein disulfide-isomerase A4 [K09582; EC 5.3.4.1]
114693248: asialoglycoprotein receptor 1 [K10063]
Asgr2 (114693211): asialoglycoprotein receptor 2 [K10064]
Tg (114697716): thyroglobulin [K10809]
Duox2 (114699556): dual oxidase [K13411; EC 1.6.3.1, 1.11.1.-]
Duox1 (114699606): dual oxidase [K13411; EC 1.6.3.1, 1.11.1.-]
Slc5a5 (114687959): sodium/iodide cotransporter [K14385]
Slc26a4 (114708458): pendrin [K14702]
Alb (114701730): LOW QUALITY PROTEIN: albumin [K16141]
114701767: albumin-like [K16141]
114701769: albumin-like [K16141]
114701770: albumin-like isoform X1 [K16141]
114701773: albumin-like isoform X1 [K16141]
114705755: LOW QUALITY PROTEIN: albumin-like [K16141]
Iyd (114683852): iodotyrosine deiodinase [K17231; EC 1.21.1.1]
114689231: dual oxidase maturation factor 2 [K17232]
Duoxa2 (114699559): dual oxidase maturation factor 2 [K17232]
Prkcb (114692203): protein kinase C beta type isoform X1 [K19662; EC 2.7.11.13]
Prkcg (114687523): protein kinase C gamma type [K19663; EC 2.7.11.13]
Ttr (114704986): transthyretin [K20731]
Serpina7 (114710484): thyroxine-binding globulin [K20734]
